# RNA processing > RNA surveillance > mRNA deadenylation-dependent decay > mRNA deadenylation > CCR4-NOT complex > component NOT4

Organism: Cardamine hirsuta
Source: MapMan bin assignment (PLAZA 5.0)

Genes assigned to this bin (5):
- CARHR118710
- CARHR121550
- CARHR154080
- CARHR273820
- CARHR273830

Identifier: 16.4.2.1.2.6
Parent bin: RNA processing > RNA surveillance > mRNA deadenylation-dependent decay > mRNA deadenylation > CCR4-NOT complex
